# Manes.05G153000 targets

Organism: Manihot esculenta
Source: PlantRegMap
Method: promoter motif matches that lie in conserved elements or pass the FunTFBS conservation filter

Targets with a functional binding site (FunTFBS) (20):
Manes.01G098000, Manes.02G002600, Manes.02G111300, Manes.02G126200, Manes.03G147600, Manes.05G015700, Manes.05G169400, Manes.06G125800, Manes.07G008000, Manes.08G045400, Manes.09G033500, Manes.09G084100, Manes.09G121500, Manes.10G023900, Manes.11G134300, Manes.14G032800, Manes.15G024000, Manes.15G075400, Manes.15G117400, Manes.18G042500

Targets with a motif in a conserved element (65):
Manes.01G122900, Manes.01G046900, Manes.13G080900, Manes.15G032900, Manes.08G083600, Manes.03G128300, Manes.05G028900, Manes.06G152100, Manes.08G150100, Manes.15G024700, Manes.03G095800, Manes.13G113100, Manes.03G128200, Manes.11G131400, Manes.03G174600, Manes.03G087900, Manes.02G136200, Manes.17G041900, Manes.17G001300, Manes.10G024600, Manes.01G120000, Manes.04G040200, Manes.02G180600, Manes.01G216600, Manes.13G089200,
Manes.04G164200, Manes.05G052000, Manes.02G102400, Manes.15G069200, Manes.04G138600, Manes.05G176300, Manes.08G108100, Manes.10G028800, Manes.15G053900, Manes.02G004300, Manes.12G132200, Manes.06G154200, Manes.08G108900, Manes.06G120300, Manes.10G074000, Manes.12G089700, Manes.10G135400, Manes.08G006600, Manes.11G016000, Manes.18G087100, Manes.15G184800, Manes.14G100500, Manes.07G011600, Manes.06G076600, Manes.10G111200,
Manes.11G063700, Manes.01G092800, Manes.01G044600, Manes.01G077200, Manes.16G123600, Manes.03G173200, Manes.14G055300, Manes.02G062400, Manes.11G051300, Manes.09G054800, Manes.03G081200, Manes.17G109200, Manes.10G059600, Manes.01G063900, Manes.16G012600
